Organism: Canibacter oris. Proteins placed by automatic annotation (unreviewed entries).

Sub-pathway: L-methionine from S-methyl-5-thio-alpha-D-ribose 1-phosphate
Step 1 of 6: S-methyl-5-thioribose-1-phosphate isomerase (EC 5.3.1.23). Genes: mtnA (F5897_001335, A0A840DKL9)
  5-(methylsulfanyl)-alpha-D-ribose 1-phosphate = 5-(methylsulfanyl)-D-ribulose 1-phosphate [RHEA:19989]

Pathway: L-methionine biosynthesis via salvage pathway (amino-acid biosynthesis) in Canibacter oris.
